MapMan bin: Lipid metabolism > sphingolipid metabolism > ceramide biosynthesis > delta-4 sphingolipid desaturase (DSD)
Species: Beta vulgaris subsp. vulgaris
Database: MapMan bin assignment (MapMan store resource 534)
Identifier: 5.4.1.4
Parent bin: Lipid metabolism > sphingolipid metabolism > ceramide biosynthesis

Genes assigned to this bin (1):
- bv8_183450_ycpw
